Gut microbiome atlas model msp_1095: Histidine metabolism
Organism: unclassified Candidatus Gastranaerophilales (metagenomic species pangenome msp_1095)
11 reactions.
The model file names no subsystems; reactions are grouped by the subsystem or pathway that their identifiers have in BiGG, VMH, KEGG or MetaCyc, so a group may be only a fragment of its pathway.

reaction | equation | compartment | EC | gene rule | PMID
rxn00789: 1-(5-Phospho-D-ribosyl)-ATP:pyrophosphate phosphoribosyl-transferase | ATP + PRPP => PPi + Phosphoribosyl-ATP | cytosol | 2.4.2.17 | - | -
rxn02834: Phosphoribosyl-ATP pyrophosphohydrolase | H2O + Phosphoribosyl-ATP => PPi + Phosphoribosyl-AMP | cytosol | 3.6.1.31 | - | -
rxn02835: 1-(5-phospho-D-ribosyl)-AMP 1,6-hydrolase | H2O + Phosphoribosyl-AMP <=> phosphoribosylformiminoaicar-phosphate | cytosol | 3.5.4.19 | - | -
rxn03175: N-(5'-Phospho-D-ribosylformimino)-5-amino-1- | phosphoribosylformiminoaicar-phosphate <=> phosphoribulosylformimino-AICAR-phosphate | cytosol | 5.3.1.16 | - | -
rxn03135: Imidazole-glycerol-3-phosphate synthase | L-Glutamine + phosphoribulosylformimino-AICAR-phosphate => L-Glutamate + H+ + D-erythro-imidazol-glycerol-phosphate + AICAR | cytosol | 2.4.2.-, 4.1.3.-, 4.3.2.10 | - | -
rxn02320: 5-Amino-2-oxopentanoate:2-oxoglutarate aminotransferase | 2-Oxoglutarate + L-histidinol-phosphate <=> L-Glutamate + imidazole acetol-phosphate | cytosol | 2.6.1.9 | - | -
rxn02473: D-erythro-1-(Imidazol-4-yl)glycerol 3-phosphate hydro-lyase | D-erythro-imidazol-glycerol-phosphate => H2O + imidazole acetol-phosphate | cytosol | 4.2.1.19 | - | -
rxn00863: L-Histidinal:NAD+ oxidoreductase | H2O + NAD + L-Histidinal => NADH + 2 H+ + L-Histidine | cytosol | 1.1.1.23 | - | -
rxn02159: L-Histidinol:NAD+ oxidoreductase | NADH + H+ + L-Histidinal => NAD + L-Histidinol | cytosol | 1.1.1.23 | - | -
rxn02160: L-Histidinol-phosphate phosphohydrolase | H2O + L-histidinol-phosphate => Phosphate + H+ + L-Histidinol | cytosol | 3.1.3.15 | - | -
rxn02853: Imidazole acetaldehyde:NAD+ oxidoreductase | H2O + NAD + Imidazole acetaldehyde => NADH + 2 H+ + 4-Imidazoleacetate | cytosol | 1.2.1.3 | - | -